Path2Models BMID000000140213: Reactions with no subsystem (part 1 of 6)
Organism: Brucella pinnipedialis (strain NCTC 12890 / BCCN 94-73 / B2/94)
778 reactions and 515 genes.

- H2O + cystathionine <-> homocysteine zwitterion + NH4(+) + pyruvate in the intracellular. Cystathionine L-homocysteine-lyase (deaminating) (EC 4.4.1.8), encoded by BPI_I776.
- H(+) + H(+) + 3-ureido-isobutyrate + H2O <-> CO(2) + NH4(+) + (R)-3-aminoisobutyric acid zwitterion in the intracellular. MNXR55115_i (EC 3.5.1.6), no gene assigned.
- H(+) + 3-methyl-2-oxobutanoate + Enzyme N6-(lipoyl)lysine <-> CO(2) + [Dihydrolipoyllysine-residue (2-methylpropanoyl)transferase] S-(2-methylpropanoyl)dihydrolipoyllysine in the intracellular. 3-methyl-2-oxobutanoate:[dihydrolipoyllysine-residue (2-methylpropanoyl)transferase] lipoyllysine 2-oxidoreductase (decarboxylating, acceptor-2-methylpropanoylating) (EC 1.2.4.4), encoded by BPI_II505 or BPI_II506.
- H(+) + (S)-3-methyl-2-oxovalerate + Enzyme N6-(lipoyl)lysine <-> CO(2) + [Dihydrolipoyllysine-residue (2-methylpropanoyl)transferase] S-(2-methylbutanoyl)dihydrolipoyllysine in the intracellular. (S)-3-Methyl-2-oxopentanoate:[dihydrolipoyllysine-residue (2-methylpropanoyl)transferase] lipoyllysine 2-oxidoreductase (decarboxylating, acceptor-2-methylpropanoylating) (EC 1.2.4.4), encoded by BPI_II505 or BPI_II506.
- H(+) + 4-methyl-2-oxopentanoate + Enzyme N6-(lipoyl)lysine <-> CO(2) + [Dihydrolipoyllysine-residue (2-methylpropanoyl)transferase] S-(3-methylbutanoyl)dihydrolipoyllysine in the intracellular. 4-methyl-2-oxopentanoate:[dihydrolipoyllysine-residue (2-methylpropanoyl)transferase] lipoyllysine 2-oxidoreductase (decarboxylating, acceptor-2-methylpropanoylating) (EC 1.2.4.4), encoded by BPI_II505 or BPI_II506.
- CoA + pyruvate + NAD(+) <-> NADH(2-) + CO(2) + acetyl-CoA(4-) in the intracellular. pyruvate:NAD+ 2-oxidoreductase (CoA-acetylating) (EC 1.2.1.-, 1.2.1.51, 1.2.4.1, 1.8.1.4, 2.3.1.12), encoded by BPI_I1173 or BPI_I1174 or BPI_I1175 or BPI_I1176 or BPI_I1977 or BPI_II1140 or BPI_II33 or BPI_II508 or MetaCyc_GJF0_1975_MONOMER.
- acetyl-CoA(4-) + Carboxybiotin-carboxyl-carrier protein <-> malonyl-CoA(5-) + Holo-[carboxylase] in the intracellular. Acetyl-CoA:carbon-dioxide ligase (ADP-forming) (EC 6.4.1.2), encoded by BPI_I2090 or BPI_I2165 or BPI_I946 or BPI_I947.
- ATP + bicarbonate + Holo-[carboxylase] <-> Carboxybiotin-carboxyl-carrier protein + ADP + phosphate in the intracellular. biotin-carboxyl-carrier-protein:carbon-dioxide ligase (ADP-forming) (EC 6.3.4.14), encoded by BPI_I946 or BPI_I2090 or BPI_I2165 or BPI_I947.
- H2O + 3-[(3aS,4S,5R,7aS)-5-hydroxy-7a-methyl-1-oxo-octahydro-1H-inden-4-yl]-3-oxopropanoyl-CoA <-> H(+) + 3-[(3aS,4S,5R,7aS)-5-hydroxy-7a-methyl-1-oxo-octahydro-1H-indene-4-carboxylate + acetyl-CoA(4-) in the intracellular. MNXR22346_i (EC 3.1.2.-), no gene assigned.
- H(+) + ADP + phosphate + malonyl-CoA <-> acetyl-CoA(4-) + ATP + bicarbonate in the intracellular. MNXR61852_i (EC 6.4.1.2), encoded by MetaCyc_GJF0_944_MONOMER or MetaCyc_GJF0_1234_MONOMER or MetaCyc_GJF0_943_MONOMER or MetaCyc_GJF0_2088_MONOMER or MetaCyc_GJF0_2163_MONOMER.
- H(+) + a carboxylated-biotinylated [BCCP dimer] + ADP + phosphate <-> ATP + bicarbonate + a biotinylated [BCCP dimer] in the intracellular. MNXR20175_i (EC 6.3.4.14), encoded by MetaCyc_GJF0_18_MONOMER.
- 2 H(+) + carbamoyl phosphate(2-) + 2 ADP + phosphate <-> NH4(+) + 2 ATP + bicarbonate in the intracellular. R07641 (EC 6.3.4.16, 6.3.5.5), encoded by MetaCyc_GJF0_1536_MONOMER or MetaCyc_GJF0_1541_MONOMER.
- H(+) + NADH(2-) + bicarbonate + propanoyl-CoA <-> CoA + H2O + 2-methyl-3-oxopropanoate + NAD(+) in the intracellular. MNXR61460_i (EC 1.2.1.27), encoded by MetaCyc_GJF0_1886_MONOMER.
- H2O + prop-2-ynal + NAD(+) <-> 2 H(+) + NADH(2-) + propynoate in the intracellular. 2-Propyn-1-al:NAD+ oxidoreductase (EC 1.2.1.3), encoded by BPI_I211 or BPI_II964.
- CoA + 2-oxoglutarate + NAD(+) <-> NADH(2-) + CO(2) + succinyl-CoA(5-) in the intracellular. 2-Oxoglutarate dehydrogenase complex (EC 1.2.1.52, 1.2.4.2, 1.8.1.4, 2.3.1.61), encoded by BPI_I1173 or BPI_I1977 or BPI_I1981 or BPI_I1982 or BPI_II508.
- 2 H(+) + 2-oxoglutarate + Enzyme N6-(lipoyl)lysine <-> CO(2) + [Dihydrolipoyllysine-residue succinyltransferase] S-succinyldihydrolipoyllysine in the intracellular. 2-oxoglutarate:[dihydrolipoyllysine-residue succinyltransferase]-lipoyllysine 2-oxidoreductase (decarboxylating, acceptor-succinylating) (EC 1.2.4.2), encoded by BPI_I1173 or BPI_I1977 or BPI_I1981 or BPI_I1982 or BPI_II508.
- NAD(+) + (2R,3S)-3-isopropylmalate(2-) <-> NADH(2-) + CO(2) + 4-methyl-2-oxopentanoate in the intracellular. RXN-13158.c (EC 1.1.1.85), encoded by BPI_II946 or MetaCyc_GJF0_3186_MONOMER.
- H(+) + 4-methyl-2-oxopentanoate + an [apo BCAA dehydrogenase E2 protein] N6-lipoyl-L-lysine <-> a [apo BCAA dehydrogenase E2 protein] N6-S-[3-methylbutanoyl]dihydrolipoyl-L-lysine + CO(2) in the intracellular. MNXR61998_i (EC 1.2.4.4), encoded by MetaCyc_GJF0_2745_MONOMER.
- H(+) + 3-methyl-2-oxobutanoate <-> CO(2) + isobutyraldehyde in the intracellular. MNXR22886_i (EC 4.1.1.72), encoded by MetaCyc_GJF0_1438_MONOMER.
- H(+) + NADH(2-) + isobutyraldehyde <-> isobutanol + NAD(+) in the intracellular. MNXR22890_i (EC 1.1.1.1), encoded by MetaCyc_GJF0_885_MONOMER or MetaCyc_GJF0_131_MONOMER or MetaCyc_GJF0_205_MONOMER.
- 3 H(+) + 2 NADH(2-) + L-histidine zwitterion <-> L-histidinol(1+) + H2O + 2 NAD(+) in the intracellular. L-Histidinol:NAD+ oxidoreductase (EC 1.1.1.23), encoded by BPI_I284 or MetaCyc_GJF0_283_MONOMER.
- L-gluconate: C6H11O7 + NAD(+) <-> 5-dehydro-L-gluconate: C6H9O7 + NADH(2-) + H(+) in the intracellular. RXN-13773, no gene assigned.
- L-glucose + NAD(+) <-> L-glucono-1,5-lactone: C6H10O6 + NADH(2-) + H(+) in the intracellular. RXN-13771, no gene assigned.
- 5 H(+) + NADH(2-) + L-glutamine residue <-> 4 H(+) + an ubiquinol + NAD(+) in the intracellular. MNXR62045_i (EC 1.6.5.3), encoded by MetaCyc_GJF0_2703_MONOMER or MetaCyc_GJF0_3337_MONOMER or MetaCyc_GJF0_839_MONOMER or MetaCyc_GJF0_840_MONOMER or MetaCyc_GJF0_841_MONOMER or MetaCyc_GJF0_842_MONOMER or MetaCyc_GJF0_843_MONOMER or MetaCyc_GJF0_844_MONOMER or MetaCyc_GJF0_845_MONOMER or MetaCyc_GJF0_846_MONOMER or MetaCyc_GJF0_847_MONOMER or MetaCyc_GJF0_848_MONOMER or MetaCyc_GJF0_849_MONOMER or MetaCyc_GJF0_850_MONOMER or MetaCyc_GJF0_851_MONOMER or MetaCyc_GJF0_852_MONOMER.
- (S)-dihydroorotate + L-glutamine residue <-> an ubiquinol + orotate in the intracellular. MNXR63948_i (EC 1.3.5.2, 1.3.99.11), encoded by MetaCyc_GJF0_345_MONOMER.
- 8 H(+) + 2 H2O + 2 L-glutamine residue <-> 8 H(+) + 2 an ubiquinol + dioxygen in the intracellular. MNXR63907_i (EC 1.10.3.10), encoded by MetaCyc_GJF0_43_MONOMER or MetaCyc_GJF0_44_MONOMER or MetaCyc_GJF0_45_MONOMER.
- succinate(2-) + L-glutamine residue <-> an ubiquinol + fumarate(2-) in the intracellular. MNXR64189_i (EC 1.3.5.1), encoded by MetaCyc_GJF0_1959_MONOMER.
- 4 H(+) + 2 H2O + 2 L-glutamine residue <-> 4 H(+) + 2 an ubiquinol + dioxygen in the intracellular. MNXR63906_i (EC 1.10.3.-), encoded by MetaCyc_GJF0_2732_MONOMER or MetaCyc_GJF0_2733_MONOMER.
- 5 H(+) + 2 H2O + 2 L-glutamine residue <-> 5 H(+) + 2 an ubiquinol + dioxygen in the intracellular. MNXR62587_i (EC 1.10.3.10, 1.10.3.11), encoded by MetaCyc_GJF0_2732_MONOMER or MetaCyc_GJF0_2733_MONOMER.
- H(+) + an ubiquinol + S-adenosyl-L-homocysteine <-> S-adenosyl-L-methionine + a demethylated ubiquinol in the intracellular. MNXR21696_i (EC 2.1.1.64), encoded by MetaCyc_GJF0_1930_MONOMER.
- 3 H(+) + 5'-deoxyadenosine + formate + L-methionine zwitterion + 4-amino-2-methyl-5-phosphonatomethylpyrimidine(2-) + carbon monoxide <-> S-adenosyl-L-methionine + 5-amino-1-(5-phosphonato-D-ribosyl)imidazol-3-ium in the intracellular. MNXR57577_i (EC 4.1.99.17), no gene assigned.
- 2 H(+) + 2-iminoacetate + 5'-deoxyadenosine + L-methionine zwitterion + 4-methylphenol + an oxidized electron acceptor <-> S-adenosyl-L-methionine + AH2 + L-tyrosine zwitterion in the intracellular. MNXR57578_i (EC 4.1.99.19), no gene assigned.
- AH2 + fumarate(2-) <-> succinate(2-) + an oxidized electron acceptor in the intracellular. succinate:acceptor oxidoreductase (EC 1.3.99.1), encoded by BPI_I1960 or BPI_I1961 or BPI_I1962 or BPI_I1963 or MetaCyc_GJF0_1958_MONOMER or MetaCyc_GJF0_1961_MONOMER.
- AH2 + (2E)-3-[(3aS,4S,5R,7aS)-5-hydroxy-7a-methyl-1-oxo-octahydro-1H-inden-4-yl]prop-2-enoyl-CoA <-> 5-hydroxy-3-[(3aS,4S,5R,7aS)-7a-methyl-1,5-dioxo-octahydro-1H-inden-4-yl]propanoyl-CoA + an oxidized electron acceptor in the intracellular. MNXR62680_i (EC 1.3.99.-), encoded by MetaCyc_GJF0_3095_MONOMER.
- H(+) + NADPH + 3-[(3aS,4S,7aS)-7a-methyl-1,5-dioxo-octahydro-1H-inden-4-yl]propanoyl-CoA <-> 5-hydroxy-3-[(3aS,4S,5R,7aS)-7a-methyl-1,5-dioxo-octahydro-1H-inden-4-yl]propanoyl-CoA + NADP(+) in the intracellular. MNXR22342_i (EC 1.1.1.145), no gene assigned.
- a (1'-hydroxy-3',5'-dioxo-2'-(3''-oxobutanoyl)cyclohexyl)-3,5-dioxohexanethioate-[PKS-acp] + NADPH <-> a (1',5'-dihydroxy-3'-oxo-2'-(3''-oxobutanoyl)cyclohexyl)-3,5-dioxohexanethioate-[PKS-acp] + NADP(+) in the intracellular. MNXR24381_i (EC 1.3.1.-), encoded by MetaCyc_GJF0_2421_MONOMER.
- H(+) + a 2-alkenal + NADPH <-> an n-alkanal + NADP(+) in the intracellular. n-alkanal:NADP+ 2-oxidoreductase (EC 1.3.1.74), encoded by MetaCyc_GJF0_2858_MONOMER or MetaCyc_GJF0_2208_MONOMER.
- a 7,8-dihydroxy-long-chain acyl-[acp]: + dioxygen + a reduced flavodoxin <-> 7-oxoheptanoyl-[acyl-carrier-protein]: + an n-alkanal + 2 H2O + an oxidized flavodoxin in the intracellular. RXN-13991, no gene assigned.
- acyl-[acyl-carrier protein] + 2 a reduced flavodoxin + 3 dioxygen <-> a pimelyl-[acp] + an n-alkanal + 2 an oxidized flavodoxin + 3 H2O + H(+) in the intracellular. RXN-13834, no gene assigned.
- 7-oxoheptanoyl-[acyl-carrier-protein]: + an oxidized flavodoxin + H2O <-> a pimelyl-[acp] + a reduced flavodoxin + H(+) in the intracellular. RXN-13837, no gene assigned.
- H(+) + a pimelyl-[acp] + methanol <-> a pimelyl-[acp] methyl ester + H2O in the intracellular. MNXR21513_i (EC 3.1.1.85), no gene assigned.
- H(+) + an enoylpimelyl-[acp] methyl ester + NADPH <-> a pimelyl-[acp] methyl ester + NADP(+) in the intracellular. MNXR21512_i (EC 1.3.1.10), encoded by MetaCyc_GJF0_2226_MONOMER.
- glycolaldehyde + H(+) + NADPH <-> ethylene glycol + NADP(+) in the intracellular. RXN-14023, encoded by MetaCyc_GJF0_2811_MONOMER or MetaCyc_GJF0_2969_MONOMER or MetaCyc_GJF0_3204_MONOMER or MetaCyc_GJF0_3355_MONOMER or MetaCyc_GJF0_3373_MONOMER or MetaCyc_GJF0_3456_MONOMER or MetaCyc_GJF0_3472_MONOMER or MetaCyc_GJF0_204_MONOMER or MetaCyc_GJF0_211_MONOMER or MetaCyc_GJF0_400_MONOMER.
- 5-dehydro-L-gluconate: C6H9O7 + NADPH + H(+) <-> D-idonate: C6H11O7 + NADP(+) in the intracellular. RXN-13774, no gene assigned.
- H(+) + H(+) + apo-4'-lycopenoate + NADPH <-> apo-4'-lycopenal + H2O + NADP(+) in the intracellular. MNXR62516_i (EC 1.2.1.-), encoded by MetaCyc_GJF0_2811_MONOMER or MetaCyc_GJF0_2969_MONOMER or MetaCyc_GJF0_3204_MONOMER or MetaCyc_GJF0_3355_MONOMER or MetaCyc_GJF0_3373_MONOMER or MetaCyc_GJF0_3456_MONOMER or MetaCyc_GJF0_3472_MONOMER or MetaCyc_GJF0_204_MONOMER or MetaCyc_GJF0_211_MONOMER or MetaCyc_GJF0_400_MONOMER.
- H2O + aldehyde + NADP(+) <-> 2 H(+) + NADPH + fatty acid anion in the intracellular. aldehyde:NADP+ oxidoreductase (EC 1.2.1.4, 1.2.1.5), encoded by MetaCyc_GJF0_2811_MONOMER or MetaCyc_GJF0_2969_MONOMER or MetaCyc_GJF0_3204_MONOMER or MetaCyc_GJF0_3355_MONOMER or MetaCyc_GJF0_3373_MONOMER or MetaCyc_GJF0_3456_MONOMER or MetaCyc_GJF0_3472_MONOMER or MetaCyc_GJF0_204_MONOMER or MetaCyc_GJF0_211_MONOMER or MetaCyc_GJF0_400_MONOMER.
- H2O + N-acyl-L-aspartic acid <-> L-aspartate(1-) + fatty acid anion in the intracellular. N-Acyl-L-aspartate amidohydrolase (EC 3.5.1.15), encoded by MetaCyc_GJF0_320_MONOMER.
- H2O + monocarboxylic acid amide <-> H(+) + NH4(+) + fatty acid anion in the intracellular. Monocarboxylic acid amide amidohydrolase (EC 3.5.1.4), encoded by MetaCyc_GJF0_2339_MONOMER or MetaCyc_GJF0_606_MONOMER or MetaCyc_GJF0_3399_MONOMER.
- H2O + fatty aldehyde + NAD(+) <-> H(+) + NADH(2-) + fatty acid anion in the intracellular. MNXR63220_i (EC 1.2.1.3), encoded by MetaCyc_GJF0_3309_MONOMER.
- H(+) + fatty acid anion + a primary alcohol <-> carboxylic ester + H2O in the intracellular. Carboxylic-ester hydrolase (EC 3.1.1.1), encoded by MetaCyc_GJF0_1341_MONOMER.
- 2 H(+) + H2O + hnu + flavin mononucleotide + fatty acid anion <-> FMNH2 + aldehyde + dioxygen in the intracellular. Alkanal,reduced-FMN:oxygen oxidoreductase (1-hydroxylating, luminescing) (EC 1.14.14.3), encoded by MetaCyc_GJF0_1132_MONOMER.
- H(+) + a 2-oxocarboxylate <-> CO(2) + aldehyde in the intracellular. 2-oxo-acid carboxy-lyase (aldehyde-forming) (EC 4.1.1.1), encoded by MetaCyc_GJF0_3360_MONOMER.
- H(+) + aldehyde + NADPH <-> NADP(+) + a primary alcohol in the intracellular. primary_alcohol:NADP+ oxidoreductase (EC 1.1.1.2, 1.1.1.71), encoded by MetaCyc_GJF0_2613_MONOMER or MetaCyc_GJF0_2623_MONOMER or MetaCyc_GJF0_885_MONOMER or MetaCyc_GJF0_1102_MONOMER.
- a primary alcohol + phosphate <-> phosphate monoester (0) + H2O in the intracellular. phosphate-monoester phosphohydrolase (EC 3.1.3.1, 3.1.3.2), encoded by MetaCyc_GJF0_3485_MONOMER or MetaCyc_GJF0_1246_MONOMER.
- acceptor beta-D-glucuronoside + H2O <-> a primary alcohol + D-glucuronate in the intracellular. MNXR61891_i (EC 3.2.1.31), no gene assigned.
- H2O + glycerol 1-phosphodiester <-> H(+) + sn-glycerol 3-phosphate(2-) + a primary alcohol in the intracellular. Glycerophosphodiester glycerophosphohydrolase (EC 3.1.4.46), encoded by MetaCyc_GJF0_1210_MONOMER.
- H2O + NAD(+) + a primary alcohol <-> H(+) + NADH(2-) + alkyl hydroperoxide in the intracellular. MNXR62107_i (EC 1.8.1.-), encoded by MetaCyc_GJF0_3001_MONOMER or MetaCyc_GJF0_3002_MONOMER.
- NADH(2-) + CO(2) + D-ribulose 5-phosphate(2-) <-> 6-phosphonatooxy-D-gluconate + NAD(+) in the intracellular. MNXR22552_i (EC 1.1.1.-), no gene assigned.
- H(+) + NADH(2-) + propanoyl-CoA <-> CoA + NAD(+) + propanal in the intracellular. MNXR62675_i (EC 1.2.1.-), no gene assigned.
- 2 H2O + L-1-piperideine-6-carboxylate + NAD(+) <-> H(+) + NADH(2-) + L-2-aminoadipate in the intracellular. MNXR23091_i (EC 1.2.1.-), encoded by MetaCyc_GJF0_3204_MONOMER.
- 2 H(+) + NADH(2-) + sirohydrochlorin <-> H(+) + precorrin-2(7-) + NAD(+) in the intracellular. MNXR61936_i (EC 1.3.1.76), encoded by MetaCyc_GJF0_180_MONOMER.
- 4 H(+) + cobalt-precorrin-2 <-> precorrin-2(7-) + Co(2+) in the intracellular. MNXR63613_i (EC 4.99.1.3), no gene assigned.
- S-adenosyl-L-homocysteine + precorrin-2(7-) <-> S-adenosyl-L-methionine + precorrin-1(8-) in the intracellular. MNXR6043_i (EC 2.1.1.107), encoded by MetaCyc_GJF0_1347_MONOMER.
- H(+) + S-adenosyl-L-homocysteine + precorrin-1(8-) <-> S-adenosyl-L-methionine + uroporphyrinogen III(8-) in the intracellular. S-adenosyl-L-methionine:uroporphyrinogen-III C-methyltransferase (EC 2.1.1.107), encoded by MetaCyc_GJF0_180_MONOMER or MetaCyc_GJF0_1347_MONOMER.
- S-adenosyl-L-homocysteine + malonyl-CoA methyl ester <-> S-adenosyl-L-methionine + malonyl-CoA in the intracellular. MNXR62389_i (EC 2.1.1.197), no gene assigned.
- a biotinylated [BCCP dimer] + malonyl-CoA <-> a carboxylated-biotinylated [BCCP dimer] + acetyl-CoA(4-) in the intracellular. MNXR63875_i (EC 6.4.1.2), encoded by MetaCyc_GJF0_944_MONOMER or MetaCyc_GJF0_943_MONOMER or MetaCyc_GJF0_2088_MONOMER or MetaCyc_GJF0_2163_MONOMER.
- CoA + 3-oxo-5,6-dehydrosuberyl-CoA <-> acetyl-CoA(4-) + 2,3-dehydroadipyl-CoA in the intracellular. MNXR63950_i (EC 2.3.1.16, 2.3.1.n11), encoded by MetaCyc_GJF0_2931_MONOMER.
- H2O + 2,3-dehydroadipyl-CoA <-> 3-hydroxyadipyl-CoA in the intracellular. MNXR63951_i (EC 4.2.1.17), encoded by MetaCyc_GJF0_2802_MONOMER or MetaCyc_GJF0_792_MONOMER or MetaCyc_GJF0_2102_MONOMER or MetaCyc_GJF0_2460_MONOMER or MetaCyc_GJF0_2810_MONOMER or MetaCyc_GJF0_16_MONOMER or MetaCyc_GJF0_441_MONOMER or MetaCyc_GJF0_2239_MONOMER.
- 3 H(+) + acetyl-CoA(4-) + 3-hydroxyadipyl-CoA <-> CoA + 2-[(1R,6S)-1,6-dihydroxycyclohexa-2,4-dien-1-yl]acetyl-coA + 2 H2O in the intracellular. MNXR55229_i, encoded by MetaCyc_GJF0_2802_MONOMER or MetaCyc_GJF0_2102_MONOMER.
- CoA + 3-oxoadipyl-CoA(5-) <-> acetyl-CoA(4-) + succinyl-CoA in the intracellular. MNXR63213_i (EC 2.3.1.174), encoded by MetaCyc_GJF0_2670_MONOMER or MetaCyc_GJF0_2931_MONOMER.
- H(+) + CoA + N(2)-(3-carboxylatopropionyl)-L-arginine(1-) <-> L-argininium(1+) + succinyl-CoA in the intracellular. MNXR61879_i (EC 2.3.1.109), no gene assigned.
- H2O + (S)-2,3,4,5-tetrahydrodipicolinate(2-) + succinyl-CoA <-> CoA + L-2-succinylamino-6-oxoheptanedioate(3-) in the intracellular. MNXR64196_i (EC 2.3.1.117), encoded by MetaCyc_GJF0_3324_MONOMER.
- ADP + phosphate + succinyl-CoA <-> CoA + succinate(2-) + ATP in the intracellular. MNXR64187_i (EC 6.2.1.5), encoded by MetaCyc_GJF0_1982_MONOMER or MetaCyc_GJF0_1983_MONOMER.
- succinate(2-) + a menaquinone <-> a menaquinol + fumarate(2-) in the intracellular. MNXR52112_i (EC 1.3.5.4), encoded by MetaCyc_GJF0_1959_MONOMER.
- protoporphyrinogen(2-) + 3 a menaquinone <-> 3 a menaquinol + Protoporphyrin in the intracellular. MNXR63934_i (EC 1.3.5.3), no gene assigned.
- a menaquinol + oxaloacetate <-> a menaquinone + (S)-malate in the intracellular. MNXR52452_i (EC 1.1.5.4), no gene assigned.
- 2 H(+) + nitrite + H2O + a menaquinone <-> 2 H(+) + nitrate + a menaquinol in the intracellular. MNXR52426_i (EC 1.7.5.1), encoded by MetaCyc_GJF0_2496_MONOMER or MetaCyc_GJF0_2533_MONOMER or MetaCyc_GJF0_2534_MONOMER or MetaCyc_GJF0_2535_MONOMER or MetaCyc_GJF0_2536_MONOMER.
- H2O + dinitrogen oxide + a menaquinone <-> 2 nitric oxide + a menaquinol in the intracellular. MNXR62553_i (EC 1.7.5.2), encoded by MetaCyc_GJF0_2483_MONOMER or MetaCyc_GJF0_2484_MONOMER or MetaCyc_GJF0_2485_MONOMER or MetaCyc_GJF0_2486_MONOMER.
- 3 H(+) + a reduced c-type cytochrome + nitric oxide <-> ferricytochrome c + hydroxylamine in the intracellular. MNXR63083_i (EC 1.7.2.-), no gene assigned.
- 2 H2O + 4 ferricytochrome c <-> 4 a reduced c-type cytochrome + dioxygen in the intracellular. MNXR61914_i (EC 1.9.3.1), encoded by MetaCyc_GJF0_3270_MONOMER or MetaCyc_GJF0_394_MONOMER or MetaCyc_GJF0_393_MONOMER or MetaCyc_GJF0_395_MONOMER or MetaCyc_GJF0_396_MONOMER or MetaCyc_GJF0_495_MONOMER or MetaCyc_GJF0_496_MONOMER or MetaCyc_GJF0_500_MONOMER.
- (S)-lactate + 2 ferricytochrome c <-> 2 a reduced c-type cytochrome + pyruvate in the intracellular. MNXR61999_i (EC 1.1.2.3), encoded by MetaCyc_GJF0_3216_MONOMER.
- H2O + 2 ferricytochrome c + hydroxylamine <-> 5 H(+) + nitrite + 2 a reduced c-type cytochrome in the intracellular. MNXR61976_i (EC 1.7.2.-), no gene assigned.
- H2O + nitric oxide + ferricytochrome c <-> 2 H(+) + nitrite + a reduced c-type cytochrome in the intracellular. MNXR62051_i (EC 1.7.2.1), encoded by MetaCyc_GJF0_2495_MONOMER.
- 7 H(+) + nitrite + 6 a reduced c-type cytochrome <-> NH4(+) + 2 H2O + 6 ferricytochrome c in the intracellular. MNXR61471_i (EC 1.7.2.2), no gene assigned.
- 2 a reduced c-type cytochrome + L-glutamine residue <-> an ubiquinol + 2 ferricytochrome c in the intracellular. MNXR61449_i (EC 1.10.2.2), encoded by MetaCyc_GJF0_1593_MONOMER or MetaCyc_GJF0_1594_MONOMER or MetaCyc_GJF0_1595_MONOMER.
- H(+) + NADH(2-) + L-glutamine residue <-> an ubiquinol + NAD(+) in the intracellular. MNXR63912_i (EC 1.6.5.3, 1.6.5.9), encoded by MetaCyc_GJF0_2703_MONOMER.
- H(+) + an ubiquinol + (S)-1-pyrroline-5-carboxylate <-> L-proline + L-glutamine residue in the intracellular. MNXR63984_i, encoded by MetaCyc_GJF0_3015_MONOMER.
- ethanol + L-glutamine residue <-> an ubiquinol + acetaldehyde in the intracellular. MNXR62271_i (EC 1.1.5.5), encoded by MetaCyc_GJF0_885_MONOMER.
- nitrite + H2O + L-glutamine residue <-> an ubiquinol + nitrate in the intracellular. MNXR63940_i (EC 1.7.99.4), encoded by MetaCyc_GJF0_2496_MONOMER or MetaCyc_GJF0_2533_MONOMER or MetaCyc_GJF0_2534_MONOMER or MetaCyc_GJF0_2535_MONOMER or MetaCyc_GJF0_2536_MONOMER.
- a reduced electron-transfer flavoprotein + L-glutamine residue <-> an ubiquinol + an oxidized electron-transfer flavoprotein in the intracellular. MNXR61470_i (EC 1.5.5.1), encoded by MetaCyc_GJF0_655_MONOMER.
- beta-D-glucose + L-glutamine residue <-> an ubiquinol + D-glucono-1,5-lactone in the intracellular. MNXR61961_i (EC 1.1.5.2), no gene assigned.
- L-glutamine residue + sn-glycerol 3-phosphate(2-) <-> an ubiquinol + glycerone phosphate in the intracellular. MNXR63900_i (EC 1.1.5.3), no gene assigned.
- pyruvate + glycerone phosphate <-> glycerone + phosphoenolpyruvate in the intracellular. Phosphoenolpyruvate:glycerone phosphotransferase (EC 2.7.1.121), encoded by MetaCyc_GJF0_1680_MONOMER or MetaCyc_GJF0_1681_MONOMER or MetaCyc_GJF0_1682_MONOMER.
- pyruvate + 3'-phospho-L-histidine <-> a [protein]-L-histidine + phosphoenolpyruvate in the intracellular. MNXR61613_i (EC 2.7.3.9), encoded by MetaCyc_GJF0_1928_MONOMER.
- H2O + a [protein]-L-histidine + D-fructofuranose 1-phosphate(2-) <-> keto-D-fructose + 3'-phospho-L-histidine in the intracellular. MNXR61950_i (EC 2.7.1.69), encoded by MetaCyc_GJF0_162_MONOMER.
- H(+) + ADP + beta-D-fructofuranose 6-phosphate(2-) <-> keto-D-fructose + ATP in the intracellular. MNXR37417_i (EC 2.7.1.4), encoded by MetaCyc_GJF0_116_MONOMER.
- D-glucopyranose <-> keto-D-fructose in the intracellular. MNXR61962_i (EC 5.3.1.5), encoded by MetaCyc_GJF0_578_MONOMER.
- sucrose + 3'-phospho-L-histidine <-> a [protein]-L-histidine + sugar phosphate in the intracellular. MNXR61610_i (EC 2.7.1.69), encoded by MetaCyc_GJF0_162_MONOMER.
- 3'-phospho-L-histidine + alpha-lactose <-> lactose 6-phosphate + a [protein]-L-histidine in the intracellular. MNXR62005_i (EC 2.7.1.69), encoded by MetaCyc_GJF0_162_MONOMER.
- oxaloacetate + phosphate <-> bicarbonate + phosphoenolpyruvate in the intracellular. MNXR6776_i (EC 4.1.1.31), no gene assigned.
- H(+) + NADH(2-) + bicarbonate + propanoyl-CoA <-> CoA + H2O + NAD(+) + (S)-methylmalonate semialdehyde in the intracellular. MNXR62331_i (EC 1.2.1.27), no gene assigned.
- (R)-methylmalonate-semialdehyde <-> (S)-methylmalonate semialdehyde in the intracellular. RXN-14056, no gene assigned.
- 5,6,7,8-tetrahydrobiopterin + NAD(+) <-> H(+) + NADH(2-) + 7,8-dihydrobiopterin in the intracellular. MNXR37719_i (EC 1.5.1.-), no gene assigned.
- 4a-hydroxytetrahydrobiopterin <-> H2O + 7,8-dihydrobiopterin in the intracellular. MNXR37718_i (EC 4.2.1.96), encoded by MetaCyc_GJF0_83_MONOMER.
- 2 H(+) + NADH(2-) + 4-chlorosalicylate + dioxygen <-> CO(2) + H2O + 4-chlorocatechol + NAD(+) in the intracellular. MNXR24084_i (EC 1.14.13.1), encoded by MetaCyc_GJF0_780_MONOMER.
- 2 H(+) + NADH(2-) + 5-chlorosalicylate + dioxygen <-> CO(2) + H2O + 4-chlorocatechol + NAD(+) in the intracellular. MNXR24085_i (EC 1.14.13.1), encoded by MetaCyc_GJF0_780_MONOMER.
- a 3-oxo-petroslinoyl-[acp] + CO(2) + holo-[acyl-carrier protein] <-> a Δ4-hexadecenoyl-[acp] + a malonyl-[acp] in the intracellular. MNXR37790_i, no gene assigned.
- a 3-oxo-cis-vaccenoyl-[acp] + CO(2) + holo-[acyl-carrier protein] <-> a palmitoleoyl-[acp] + a malonyl-[acp] in the intracellular. MNXR36778_i (EC 2.3.1.179), no gene assigned.
- H2O + a palmitoleoyl-[acp] <-> H(+) + holo-[acyl-carrier protein] + palmitoleate in the intracellular. MNXR37888_i (EC 3.1.2.14), no gene assigned.
- H(+) + cis-vaccenate + holo-[acyl-carrier protein] <-> a cis-vaccenoyl-[acp] + H2O in the intracellular. MNXR37890_i (EC 3.1.2.14), no gene assigned.
- H(+) + a cis-vaccen-2-enoyl-[acp] + NADPH <-> a cis-vaccenoyl-[acp] + NADP(+) in the intracellular. MNXR23894_i, no gene assigned.
- H(+) + NADPH + 3-oxo-docosapentaenoyl-CoA <-> NADP(+) + 3-hydroxy-docosapentaenoyl-CoA in the intracellular. MNXR62989_i (EC 1.1.1.100), encoded by MetaCyc_GJF0_2270_MONOMER or MetaCyc_GJF0_2618_MONOMER or MetaCyc_GJF0_3072_MONOMER or MetaCyc_GJF0_3308_MONOMER or MetaCyc_GJF0_486_MONOMER or MetaCyc_GJF0_2099_MONOMER.
- H(+) + NADPH + an acetoacetyl-[acp] <-> NADP(+) + a (R)-3-hydroxybutanoyl-[acp] in the intracellular. MNXR23861_i (EC 1.1.1.100), encoded by MetaCyc_GJF0_2270_MONOMER or MetaCyc_GJF0_2618_MONOMER or MetaCyc_GJF0_3072_MONOMER or MetaCyc_GJF0_3308_MONOMER or MetaCyc_GJF0_323_MONOMER or MetaCyc_GJF0_486_MONOMER or MetaCyc_GJF0_2099_MONOMER.
- H2O + a crotonyl-[acp] <-> a (R)-3-hydroxybutanoyl-[acp] in the intracellular. MNXR20006_i (EC 4.2.1.59), encoded by MetaCyc_GJF0_323_MONOMER.
- H(+) + NADPH + 3-oxo-eicosatrienoyl-CoA <-> NADP(+) + 3-hydroxy-eicosatrienoyl-CoA in the intracellular. MNXR62733_i (EC 1.1.1.100), encoded by MetaCyc_GJF0_2270_MONOMER or MetaCyc_GJF0_2618_MONOMER or MetaCyc_GJF0_3072_MONOMER or MetaCyc_GJF0_3308_MONOMER or MetaCyc_GJF0_486_MONOMER or MetaCyc_GJF0_2099_MONOMER.
- H(+) + a cis-delta17-3-oxo-C36:1-[acp] + NADPH <-> a cis-delta17-3-hydroxyC36:1-[acp] + NADP(+) in the intracellular. MNXR64086_i (EC 1.1.1.100), encoded by MetaCyc_GJF0_2618_MONOMER or MetaCyc_GJF0_3072_MONOMER or MetaCyc_GJF0_3308_MONOMER or MetaCyc_GJF0_486_MONOMER or MetaCyc_GJF0_2099_MONOMER.
- H(+) + NADPH + a 3-oxo-hexanoyl-[acp] <-> an (R)-3-hydroxyhexanoyl-[acp] + NADP(+) in the intracellular. MNXR23864_i (EC 1.1.1.100), encoded by MetaCyc_GJF0_2618_MONOMER or MetaCyc_GJF0_3072_MONOMER or MetaCyc_GJF0_3308_MONOMER or MetaCyc_GJF0_323_MONOMER or MetaCyc_GJF0_486_MONOMER or MetaCyc_GJF0_2099_MONOMER.
- H2O + a trans hex-2-enoyl-[acp] <-> an (R)-3-hydroxyhexanoyl-[acp] in the intracellular. MNXR23865_i (EC 4.2.1.59), no gene assigned.
- H(+) + a 3-oxo-cis-Δ9-hexadecenoyl-[acp] + NADPH <-> a 3R-hydroxy cis Δ9-hexadecenoyl-[acp] + NADP(+) in the intracellular. MNXR20969_i (EC 1.1.1.100), encoded by MetaCyc_GJF0_2618_MONOMER or MetaCyc_GJF0_3072_MONOMER or MetaCyc_GJF0_3308_MONOMER or MetaCyc_GJF0_486_MONOMER or MetaCyc_GJF0_2099_MONOMER.
- a 3R-hydroxy cis Δ9-hexadecenoyl-[acp] <-> a trans-Δ3-cis-Δ9-hexadecenoyl-[acp] + H2O in the intracellular. MNXR20970_i (EC 4.2.1.59), no gene assigned.
- H(+) + a trans-Δ3-cis-Δ9-hexadecenoyl-[acp] + NADPH <-> NADP(+) + a palmitoleoyl-[acp] in the intracellular. MNXR20971_i (EC 1.3.1.10), encoded by MetaCyc_GJF0_2226_MONOMER.
- H(+) + NADPH + a 3-oxo-docosapentaenoyl [acp] <-> NADP(+) + 3R-hydroxy-docosapentaenoyl [acp] in the intracellular. MNXR62742_i (EC 1.1.1.100), encoded by MetaCyc_GJF0_2618_MONOMER or MetaCyc_GJF0_3072_MONOMER or MetaCyc_GJF0_3308_MONOMER or MetaCyc_GJF0_323_MONOMER or MetaCyc_GJF0_486_MONOMER or MetaCyc_GJF0_2099_MONOMER.
- H(+) + a cis,cis-delta7,25-3-oxo-C44:2-[acp] + NADPH <-> a cis,cis-delta7,25-3-hydroxyC44:2-[acp] + NADP(+) in the intracellular. MNXR64056_i (EC 1.1.1.100), encoded by MetaCyc_GJF0_2270_MONOMER or MetaCyc_GJF0_2618_MONOMER or MetaCyc_GJF0_3072_MONOMER or MetaCyc_GJF0_3308_MONOMER or MetaCyc_GJF0_486_MONOMER or MetaCyc_GJF0_2099_MONOMER.
- H(+) + a cis-delta5-3-oxo-C24:1-[acp] + NADPH <-> a cis-delta5-3-hydroxyC24:1-[acp] + NADP(+) in the intracellular. MNXR64080_i (EC 1.1.1.100), encoded by MetaCyc_GJF0_2618_MONOMER or MetaCyc_GJF0_3072_MONOMER or MetaCyc_GJF0_3308_MONOMER or MetaCyc_GJF0_486_MONOMER or MetaCyc_GJF0_2099_MONOMER.